Terpenoid backbone biosynthesis in Prevotella histicola F0411
Subsystem of AGORA2 Prevotella histicola F0411, a genome-scale metabolic model of Prevotella histicola F0411, version 2.01. It holds 12 reactions and 9 genes.
Reactions are grouped by the subsystem they have in other AGORA2 strains.

- Glyceraldehyde 3-phosphate + proton + Pyruvate -> Carbon dioxide + 1-deoxy-D-xylulose 5-phosphate in the cytoplasm. 1-deoxy-D-xylulose 5-phosphate synthase (EC 4.1.3.37), encoded by HMPREF9138_RS10330 or HMPREF9138_RS10090.
- 1-deoxy-D-xylulose 5-phosphate + proton + Nicotinamide adenine dinucleotide phosphate - reduced <-> 2-C-methyl-D-erythritol 4-phosphate + Nicotinamide adenine dinucleotide phosphate in the cytoplasm. 1-deoxy-D-xylulose reductoisomerase, reversible (EC 1.1.1.267), encoded by HMPREF9138_RS08635.
- 2-C-methyl-D-erythritol 4-phosphate + CTP + proton -> 4-(cytidine 5-diphospho)-2-C-methyl-D-erythritol + Diphosphate in the cytoplasm. 2-C-methyl-D-erythritol 4-phosphate cytidylyltransferase (EC 2.7.7.60), encoded by HMPREF9138_RS08535 or HMPREF9138_RS08050.
- 4-(cytidine 5-diphospho)-2-C-methyl-D-erythritol + ATP -> 2-phospho-4-(cytidine 5-diphospho)-2-C-methyl-D-erythritol + ADP + proton in the cytoplasm. 4-(cytidine 5-diphospho)-2-C-methyl-D-erythritol kinase (EC 2.7.1.148), encoded by HMPREF9138_RS03055.
- 2-phospho-4-(cytidine 5-diphospho)-2-C-methyl-D-erythritol -> 2-C-methyl-D-erythritol 2,4-cyclodiphosphate + CMP in the cytoplasm. 2-C-methyl-D-erythritol 2,4-cyclodiphosphate synthase (EC 4.6.1.12), encoded by HMPREF9138_RS08010.
- 2-C-methyl-D-erythritol 2,4-cyclodiphosphate + Nicotinamide adenine dinucleotide - reduced -> 1-hydroxy-2-methyl-2-(E)-butenyl 4-diphosphate + Water + Nicotinamide adenine dinucleotide in the cytoplasm. 2C-methyl-D-erythritol 2,4 cyclodiphosphate dehydratase (EC 1.17.7.1), encoded by HMPREF9138_RS07370.
- 1-hydroxy-2-methyl-2-(E)-butenyl 4-diphosphate + proton + Nicotinamide adenine dinucleotide - reduced -> Dimethylallyl diphosphate + Water + Nicotinamide adenine dinucleotide in the cytoplasm. 1-hydroxy-2-methyl-2-(E)-butenyl 4-diphosphate reductase (dmpp) (EC 1.17.1.2), encoded by HMPREF9138_RS01650.
- 1-hydroxy-2-methyl-2-(E)-butenyl 4-diphosphate + proton + Nicotinamide adenine dinucleotide phosphate - reduced <-> Dimethylallyl diphosphate + Water + Nicotinamide adenine dinucleotide phosphate in the cytoplasm. 4-hydroxy-3-methylbut-2-enyl diphosphate reductase (NADP), reversible (EC 1.17.1.2), encoded by HMPREF9138_RS01650.
- 1-hydroxy-2-methyl-2-(E)-butenyl 4-diphosphate + proton + Nicotinamide adenine dinucleotide - reduced -> Water + Isopentenyl diphosphate + Nicotinamide adenine dinucleotide in the cytoplasm. 1-hydroxy-2-methyl-2-(E)-butenyl 4-diphosphate reductase (ipdp) (EC 1.17.1.2), encoded by HMPREF9138_RS01650.
- all-trans-Heptaprenyl diphosphate + Isopentenyl diphosphate -> all-trans-Octaprenyl diphosphate + Diphosphate in the cytoplasm. all-trans-Heptaprenyltransferase (EC 2.5.1.90), no gene assigned.
- Farnesyl diphosphate + 4 Isopentenyl diphosphate -> all-trans-Heptaprenyl diphosphate + 4 Diphosphate in the cytoplasm. prenyl transferase (EC 2.5.1.30), no gene assigned.
- 1-hydroxy-2-methyl-2-(E)-butenyl 4-diphosphate + proton + Nicotinamide adenine dinucleotide phosphate - reduced -> Water + Isopentenyl diphosphate + Nicotinamide adenine dinucleotide phosphate in the cytoplasm. isopentenyl-diphosphateNAD(P)+ oxidoreductase (EC 1.17.1.2), encoded by HMPREF9138_RS01650.

Genes: HMPREF9138_RS03055, HMPREF9138_RS01650, HMPREF9138_RS08635, HMPREF9138_RS10330, HMPREF9138_RS10090, HMPREF9138_RS07370, HMPREF9138_RS08010, HMPREF9138_RS08535, HMPREF9138_RS08050